Chromatin organisation > histone chaperone activities > FACT histone chaperone complex > component SSRP
Populus trichocarpa, MapMan bin assignment (PLAZA 5.0)

Identifier: 12.2.2.2
Parent bin: Chromatin organisation > histone chaperone activities > FACT histone chaperone complex

Genes assigned to this bin (2):
- LOC7472609 (FACT complex subunit SSRP1)
- LOC7482452 (FACT complex subunit SSRP1)
